One subsystem of Path2Models BMID000000140942, a genome-scale metabolic model of Ostreococcus tauri: 15 reactions and 24 genes.
The model assigns no subsystems; reactions are grouped by the KEGG pathway of their KEGG reaction, so a group may be only a fragment of its pathway. Arrows are two-way because the pipeline did not curate directions.

1. alpha-D-Glucose 6-phosphate ketol-isomerase, EC 5.3.1.9
   beta-D-fructofuranose 6-phosphate(2-) ⇌ alpha-D-glucose 6-phosphate(2-)  (intracellular)
   Genes: OT_ostta11g02780 [Ot11g02980]

2. alpha-D-Glucose 1-phosphate 1,6-phosphomutase, EC 5.4.2.10, 5.4.2.2, 5.4.2.5, 5.4.2.6, 5.4.2.8
   alpha-D-glucose 6-phosphate(2-) ⇌ alpha-D-glucose 1-phosphate(2-)  (intracellular)
   Genes: OT_ostta15g02520 [Ot15g02630]

3. ATP:alpha-D-glucose-1-phosphate adenylyltransferase, EC 2.7.7.27
   H(+) + ATP + alpha-D-glucose 1-phosphate(2-) ⇌ diphosphate(3-) + ADP-D-glucose  (intracellular)
   Genes: OT_ostta07g03070 [Ot07g02930] or OT_ostta20g00490 [Ot20g00490]

4. ADP-glucose:1,4-alpha-D-glucan 4-alpha-D-glucosyltransferase, EC 2.4.1.21
   linear maltodextrin + ADP ⇌ ADP-D-glucose + linear maltodextrin  (intracellular)
   Genes: OT_ostta13g01180 [Ot13g01230] or OT_ostta13g01200 [Ot13g01250] or OT_ostta16g02480 [Ot16g02790]

5. 1,4-alpha-D-Glucan:1,4-alpha-D-glucan 6-alpha-D-(1,4-alpha-D-glucano)-transferase, EC 2.4.1.18
   linear maltodextrin ⇌ starch  (intracellular)
   Genes: OT_ostta03g00870 [Ot03g00840] or OT_ostta04g03940 [Ot04g04110]

6. 1,4-alpha-D-Glucan:orthophosphate alpha-D-glucosyltransferase, EC 2.4.1.1
   linear maltodextrin + alpha-D-glucose 1-phosphate(2-) ⇌ starch + phosphate  (intracellular)
   Genes: OT_ostta04g01980 [Ot04g02110] or OT_ostta11g00260 [Ot11g00280] or OT_ostta11g00960 [Ot11g01020]

7. R09995
   alpha,alpha-trehalose ⇌ starch  (intracellular)
   Genes: OT_ostta12g00320 [Ot12g00310] or OT_ostta14g02180 [Ot14g02550]

8. 1,4-alpha-D-Glucan:1,4-alpha-D-glucan 4-alpha-D-glycosyltransferase, EC 2.4.1.25
   maltose ⇌ D-glucopyranose + linear maltodextrin  (intracellular)
   Genes: OT_ostta02g03360 [Ot02g05750] or OT_ostta11g02110 [Ot11g02290] or Ot11g02300

9. alpha,alpha-trehalose glucohydrolase, EC 3.2.1.28
   alpha,alpha-trehalose + H2O ⇌ 2 D-glucopyranose  (intracellular)
   Genes: OT_ostta05g04330 [Ot05g04440]

10. UDPglucose:D-glucose-6-phosphate 1-alpha-D-glucosyltransferase, EC 2.4.1.15
   H(+) + UDP + alpha,alpha-trehalose 6-phosphate(2-) ⇌ alpha-D-glucose 6-phosphate(2-) + UDP-D-glucose(2-)  (intracellular)
   Genes: OT_ostta01g02440 [Ot01g02410] or OT_ostta12g02400 [Ot12g02420]

11. UDP-glucose:NAD+ 6-oxidoreductase, EC 1.1.1.22
   H2O + UDP-D-glucose(2-) + 2 NAD(+) ⇌ 3 H(+) + 2 NADH(2-) + UDP-alpha-D-glucuronate(3-)  (intracellular)
   Genes: OT_ostta13g01690 [Ot13g01740]

12. UDP-glucuronate 4-epimerase, EC 5.1.3.6
   UDP-alpha-D-galacturonate ⇌ UDP-alpha-D-glucuronate(3-)  (intracellular)
   Genes: OT_ostta02g05140 [Ot02g07320]

13. ATP:D-fructose 6-phosphotransferase, EC 2.7.1.1, 2.7.1.4
   H(+) + ADP + beta-D-fructofuranose 6-phosphate(2-) ⇌ beta-D-fructofuranose + ATP  (intracellular)
   Genes: OT_ostta07g04170 [Ot07g04040]

14. Trehalose-6-phosphate phosphohydrolase, EC 3.1.3.12
   H2O + alpha,alpha-trehalose 6-phosphate(2-) ⇌ alpha,alpha-trehalose + phosphate  (intracellular)
   Genes: OT_ostta01g02440 [Ot01g02410] or OT_ostta12g02400 [Ot12g02420] or OT_ostta14g00250 [Ot14g00340]

15. maltose glucohydrolase, EC 3.2.1.20
   maltose + H2O ⇌ 2 alpha-D-glucose  (intracellular)
   Genes: OT_ostta02g03360 [Ot02g05750] or OT_ostta11g02110 [Ot11g02290] or Ot11g02300

Genes: OT_ostta11g02780, OT_ostta15g02520, OT_ostta13g01690, OT_ostta07g04170, OT_ostta02g05140, OT_ostta01g02440, OT_ostta12g02400, OT_ostta07g03070, OT_ostta20g00490, OT_ostta03g00870, OT_ostta04g03940, OT_ostta14g00250, OT_ostta05g04330, OT_ostta04g01980, OT_ostta11g00260, OT_ostta11g00960, OT_ostta02g03360, OT_ostta11g02110, Ot11g02300, OT_ostta13g01180, OT_ostta13g01200, OT_ostta16g02480, OT_ostta12g00320, OT_ostta14g02180

Subsystem: Starch and sucrose metabolism